Organism: Rhodococcus wratislaviensis NBRC 100605. Proteins placed by automatic annotation (unreviewed entries).

Member: 6-carboxytetrahydropterin synthase (EC 4.1.2.50). Genes: RW1_051_00490 (X0RB86)
  7,8-dihydroneopterin 3'-triphosphate + H2O = 6-carboxy-5,6,7,8-tetrahydropterin + triphosphate + acetaldehyde + 2 H(+) [RHEA:27966]
Member: 7-carboxy-7-deazaguanine synthase (EC 4.3.99.3). Genes: queE (RW1_051_00480, X0PXP8)
  6-carboxy-5,6,7,8-tetrahydropterin + H(+) = 7-carboxy-7-carbaguanine + NH4(+) [RHEA:27974]
Member: 7-cyano-7-deazaguanine synthase (EC 6.3.4.20). Genes: queC (RW1_051_00470, X0PXX8)
  7-carboxy-7-carbaguanine + NH4(+) + 2 ATP = 7-cyano-7-carbaguanine + 2 AMP + 2 diphosphate + 2 H(+) [RHEA:27982]

Pathway: 7-cyano-7-deazaguanine biosynthesis (purine metabolism) in Rhodococcus wratislaviensis NBRC 100605.
